Organism: Musa acuminata subsp. malaccensis. Proteins placed by automatic annotation (unreviewed entries).

Sub-pathway: L-threonine from L-aspartate
Step 1 of 5: aspartate kinase (EC 2.7.2.4). Genes: Ma08_g00550 (A0A804K1D9), Ma08_g08840 (A0A804K4G6), Ma10_g07110 (A0A804KTH9)
  L-aspartate + ATP = 4-phospho-L-aspartate + ADP [RHEA:23776]
Step 1 of 5: aspartate kinase (EC 2.7.2.4); homoserine dehydrogenase (EC 1.1.1.3). Genes: Ma04_g34720 (A0A804IX89), Ma05_g01700 (A0A804IZS1)
  L-aspartate + ATP = 4-phospho-L-aspartate + ADP [RHEA:23776]
  L-homoserine + NAD(+) = L-aspartate 4-semialdehyde + NADH + H(+) [RHEA:15757]
  L-homoserine + NADP(+) = L-aspartate 4-semialdehyde + NADPH + H(+) [RHEA:15761]
Step 2 of 5: aspartate-semialdehyde dehydrogenase (EC 1.2.1.11). Genes: Ma10_g18120 (A0A804KXI9)
  L-aspartate 4-semialdehyde + phosphate + NADP(+) = 4-phospho-L-aspartate + NADPH + H(+) [RHEA:24284]
Step 3 of 5: homoserine dehydrogenase (EC 1.1.1.3). Genes: Ma08_g09080 (A0A804K4J5)
  L-homoserine + NADP(+) = L-aspartate 4-semialdehyde + NADPH + H(+) [RHEA:15761]
Step 4 of 5: homoserine kinase (EC 2.7.1.39). Genes: Ma00_g02300 (A0A804HMJ3)
  L-homoserine + ATP = O-phospho-L-homoserine + ADP + H(+) [RHEA:13985]
Step 5 of 5: threonine synthase (EC 4.2.3.1). Genes: Ma04_g00680 (A0A804IJJ5), Ma08_g03870 (A0A804K2K7)
  O-phospho-L-homoserine + H2O = L-threonine + phosphate [RHEA:10840]

Pathway: L-threonine biosynthesis (amino-acid biosynthesis) in Musa acuminata subsp. malaccensis.
